RNA degradation - Planctellipticum variicoloris
KEGG pathway pvar03018
Organism: Planctellipticum variicoloris (Prokaryotes > Bacteria > Planctomycetota > Planctellipticum)
Derived from the reference map by orthology, which does not show that the pathway is active here.
Class: Genetic Information Processing > Folding, sorting and degradation

The correct processing, quality control and turnover of cellular RNA molecules are critical to many aspects in the expression of genetic information. In eukaryotes, two major pathways of mRNA decay exist and both pathways are initiated by poly(A) shortening of the mRNA. In the 5' to 3' pathway, this is followed by decapping which then permits the 5' to 3' exonucleolytic degradation of transcripts. In the 3' to 5' pathway, the exosome, a large multisubunit complex, plays a key role. The exosome exists in archaeal cells, too. In bacteria, endoribonuclease E, a key enzyme involved in RNA decay and processing, organizes a protein complex called degradosome. RNase E or R interacts with the phosphate-dependent exoribonuclease polynucleotide phosphorylase, DEAD-box helicases, and additional factors in the RNA-degrading complex.

Genes:
- SH412_000235: Rne/Rng family ribonuclease [K08300; EC 3.1.26.12]
- eno (SH412_000851): phosphopyruvate hydratase [K01689; EC 4.2.1.11]
- eno (SH412_003510): phosphopyruvate hydratase [K01689; EC 4.2.1.11]
- pnp (SH412_003301): polyribonucleotide nucleotidyltransferase [K00962; EC 2.7.7.8]
- SH412_000141: DEAD/DEAH box helicase [K11927; EC 5.6.2.7]
- rnr (SH412_002617): ribonuclease R [K12573; EC 3.1.13.1]
- SH412_002452: DEAD/DEAH box helicase [K05592; EC 5.6.2.7]
- recQ (SH412_001022): DNA helicase RecQ [K03654; EC 5.6.2.4]
- rho (SH412_001237): transcription termination factor Rho [K03628]
- rho (SH412_003696): transcription termination factor Rho [K03628]
- rny (SH412_003340): ribonuclease Y [K18682; EC 3.1.-.-]
- SH412_003712: MBL fold metallo-hydrolase [K12574; EC 3.1.-.-]
- SH412_004876: MBL fold metallo-hydrolase [K12574; EC 3.1.-.-]
- SH412_001247: ATP-dependent 6-phosphofructokinase [K00850; EC 2.7.1.11]
- SH412_001052: Hsp70 family protein [K04043]
- dnaK (SH412_004169): molecular chaperone DnaK [K04043]
- SH412_004535: Hsp70 family protein [K04043]
- groL (SH412_000783): chaperonin GroEL [K04077; EC 5.6.1.7]
- groL (SH412_000785): chaperonin GroEL [K04077; EC 5.6.1.7]
- groL (SH412_004660): chaperonin GroEL [K04077; EC 5.6.1.7]
- ppk1 (SH412_000003): polyphosphate kinase 1 [K00937; EC 2.7.4.1]
- SH412_002711: CCA tRNA nucleotidyltransferase [K00970; EC 2.7.7.19]
